MapMan bin: Protein modification > phosphorylation > CMGC protein kinase superfamily > CDK protein kinase families > protein kinase (CDKD/CDK7)
Species: Panicum hallii
Database: MapMan bin assignment (PLAZA 5.0)
Identifier: 18.4.3.1.4
Parent bin: Protein modification > phosphorylation > CMGC protein kinase superfamily > CDK protein kinase families

Genes assigned to this bin (1):
- Pahal.3G293000
